XMP biosynthesis via de novo pathway in Paracoccus lichenicola

Class: Purine metabolism. Proteins placed by automatic annotation (unreviewed entries).

Sub-pathway: XMP from IMP
Step 1 of 1: IMP dehydrogenase (EC 1.1.1.205). Genes: guaB (GIY56_04900, A0A6L6HMW2)
  IMP + NAD(+) + H2O = XMP + NADH + H(+) [RHEA:11708]
